L-rhamnose degradation in Flammeovirga pacifica

Class: Carbohydrate degradation. Proteins placed by automatic annotation (unreviewed entries).

Sub-pathway: glycerone phosphate from L-rhamnose
Step 1 of 3: L-rhamnose isomerase (EC 5.3.1.14). Genes: rhaA (NH26_20060, A0A1S1YUR6)
  L-rhamnopyranose = L-rhamnulose [RHEA:23160]
